A KEGG organism pathway
Organism: Marivirga tractuosa (Prokaryotes > Bacteria > Bacteroidota > Marivirga)
The steps and any description are KEGG's general ones. This genome's genes are matched to them by orthology.

Reaction sequence 1
(1) Pyruvate + Thiamin diphosphate => 2-(alpha-Hydroxyethyl)thiamine diphosphate. Pyruvate + Thiamin diphosphate <=> 2-(alpha-Hydroxyethyl)thiamine diphosphate + CO2 (R00014, EC 1.2.4.1). Catalysed by pyruvate dehydrogenase E1 component subunit alpha: Ftrac_2510; pyruvate dehydrogenase E1 component subunit beta: Ftrac_0884.
(2) 2-(alpha-Hydroxyethyl)thiamine diphosphate + Enzyme N6-(lipoyl)lysine <=> [Dihydrolipoyllysine-residue acetyltransferase] S-acetyldihydrolipoyllysine + Thiamin diphosphate (R03270, EC 1.2.4.1). Catalysed by pyruvate dehydrogenase E1 component subunit alpha: Ftrac_2510; pyruvate dehydrogenase E1 component subunit beta: Ftrac_0884.
(3) [Dihydrolipoyllysine-residue acetyltransferase] S-acetyldihydrolipoyllysine <=> Acetyl-CoA + Enzyme N6-(dihydrolipoyl)lysine. Acetyl-CoA + Enzyme N6-(dihydrolipoyl)lysine <=> CoA + [Dihydrolipoyllysine-residue acetyltransferase] S-acetyldihydrolipoyllysine (R02569, EC 2.3.1.12). Catalysed by pyruvate dehydrogenase E2 component (dihydrolipoyllysine-residue acetyltransferase): Ftrac_0743.
  Alternative to steps 1-3: Pyruvate => Acetyl-CoA. Pyruvate + CoA + NAD+ <=> Acetyl-CoA + CO2 + NADH + H+ (R00209, EC 1.2.1.104). Catalysed by pyruvate dehydrogenase E1 component subunit alpha: Ftrac_2510; pyruvate dehydrogenase E1 component subunit beta: Ftrac_0884; dihydrolipoyl dehydrogenase: Ftrac_0194, Ftrac_1733, Ftrac_3319; pyruvate dehydrogenase E2 component (dihydrolipoyllysine-residue acetyltransferase): Ftrac_0743.
(4) Enzyme N6-(dihydrolipoyl)lysine <=> Enzyme N6-(lipoyl)lysine. Enzyme N6-(dihydrolipoyl)lysine + NAD+ <=> Enzyme N6-(lipoyl)lysine + NADH + H+ (R07618, EC 1.8.1.4). Catalysed by dihydrolipoyl dehydrogenase: Ftrac_0194, Ftrac_1733, Ftrac_3319.

Reaction sequence 2
(1) Phosphoenolpyruvate + CO2 => Oxaloacetate. Orthophosphate + Oxaloacetate <=> H2O + Phosphoenolpyruvate + CO2 (R00345, EC 4.1.1.31). Catalysed by phosphoenolpyruvate carboxylase: Ftrac_3278.
(2) Oxaloacetate <=> (S)-Malate. (S)-Malate + NAD+ <=> Oxaloacetate + NADH + H+ (R00342, EC 1.1.1.37). Catalysed by malate dehydrogenase: Ftrac_0965.

Further reactions
  (S)-Malate <=> Pyruvate + CO2. (S)-Malate + NADP+ <=> Pyruvate + CO2 + NADPH + H+ (R00216, EC 1.1.1.40). Catalysed by malate dehydrogenase (oxaloacetate-decarboxylating)(NADP+): Ftrac_3335.
  Phosphoenolpyruvate => Pyruvate. ATP + Pyruvate <=> ADP + Phosphoenolpyruvate (R00200, EC 2.7.1.40). Catalysed by pyruvate kinase: Ftrac_1175.
  Acetate <=> Acetyl-CoA. ATP + Acetate + CoA <=> ADP + Acetyl-CoA + Orthophosphate (R00229, EC 6.2.1.13). Catalysed by acetate---CoA ligase (ADP-forming): Ftrac_2748.
  Acetate <=> Acetyl adenylate. ATP + Acetate <=> Diphosphate + Acetyl adenylate (R00316, EC 6.2.1.1). Catalysed by acetyl-CoA synthetase: Ftrac_1923.
  Acetyl adenylate <=> Acetyl-CoA. Acetyl adenylate + CoA <=> AMP + Acetyl-CoA (R00236, EC 6.2.1.1). Catalysed by acetyl-CoA synthetase: Ftrac_1923.
  Acetyl-CoA => Acetoacetyl-CoA. 2 Acetyl-CoA <=> CoA + Acetoacetyl-CoA (R00238, EC 2.3.1.9). Catalysed by acetyl-CoA C-acetyltransferase: Ftrac_1202, Ftrac_2310.
  Acetyl-CoA => (S)-Malate. (S)-Malate + CoA <=> Acetyl-CoA + H2O + Glyoxylate (R00472, EC 2.3.3.9). Catalysed by malate synthase: Ftrac_3652.
  Pyruvate => Oxaloacetate. ATP + Pyruvate + HCO3- <=> ADP + Orthophosphate + Oxaloacetate (R00344, EC 6.4.1.1). Catalysed by pyruvate carboxylase: Ftrac_1004.
  Acetyl-CoA => Malonyl-CoA. ATP + Acetyl-CoA + HCO3- <=> ADP + Orthophosphate + Malonyl-CoA (R00742, EC 6.4.1.2). Catalysed by acetyl-CoA carboxylase, biotin carboxylase subunit: Ftrac_3202; acetyl-CoA carboxylase carboxyl transferase subunit alpha: Ftrac_0182; acetyl-CoA carboxylase carboxyl transferase subunit beta: Ftrac_1693; acetyl-CoA carboxylase biotin carboxyl carrier protein: Ftrac_3201.
  Acetyl-CoA => alpha-Isopropylmalate. alpha-Isopropylmalate + CoA <=> Acetyl-CoA + 3-Methyl-2-oxobutanoic acid + H2O (R01213, EC 2.3.3.13). Catalysed by 2-isopropylmalate synthase: Ftrac_1645.
  Oxaloacetate <=> Phosphoenolpyruvate. ATP + Oxaloacetate <=> ADP + Phosphoenolpyruvate + CO2 (R00341, EC 4.1.1.49). Catalysed by phosphoenolpyruvate carboxykinase (ATP): Ftrac_0195.
  Phosphoenolpyruvate => Pyruvate. Nucleoside triphosphate + Pyruvate <=> NDP + Phosphoenolpyruvate (R02320, EC 2.7.1.40). Catalysed by pyruvate kinase: Ftrac_1175.
  (S)-Malate <=> Fumarate. (S)-Malate <=> Fumarate + H2O (R01082, EC 4.2.1.2). Catalysed by fumarate hydratase, class II: Ftrac_2419.
  Ethanol <=> Acetaldehyde. Ethanol + NADP+ <=> Acetaldehyde + NADPH + H+ (R00746, EC 1.1.1.2). Catalysed by alcohol dehydrogenase (NADP+): Ftrac_3685.
  Acetaldehyde <=> Acetate. Acetaldehyde + NAD+ + H2O <=> Acetate + NADH + H+ (R00710, EC 1.2.1.3). Catalysed by aldehyde dehydrogenase (NAD+): Ftrac_2230.
  Acetaldehyde <=> Acetate. Acetaldehyde + NADP+ + H2O <=> Acetate + NADPH + H+ (R00711, EC 1.2.1.-). Catalysed by aldehyde dehydrogenase: Ftrac_0952.
  (R)-S-Lactoylglutathione => (R)-Lactate. (R)-S-Lactoylglutathione + H2O <=> Glutathione + (R)-Lactate (R01736, EC 3.1.2.6). Catalysed by hydroxyacylglutathione hydrolase: Ftrac_1739, Ftrac_1341, Ftrac_1150, Ftrac_3106.
  (R)-S-Lactoylglutathione <=> Methylglyoxal. (R)-S-Lactoylglutathione <=> Glutathione + Methylglyoxal (R02530, EC 4.4.1.5). Catalysed by lactoylglutathione lyase: Ftrac_2750.

Name of this pathway: Pyruvate metabolism - Marivirga tractuosa
KEGG pathway mtt00620
Class: Metabolism > Carbohydrate metabolism

Modules complete in this genome
  CAM (Crassulacean acid metabolism), dark (M00168)
  Pyruvate oxidation, pyruvate => acetyl-CoA (M00307)
